Chromobacterium phragmitis IIBBL 112-1
======================================

Carbohydrate-active enzymes of this genome, by CAZy family (locus or protein name [GenBank protein]).
Taxonomy ID: 2202141
Lineage: cellular organisms; Bacteria; Pseudomonadati; Pseudomonadota; Betaproteobacteria; Neisseriales; Chromobacteriaceae; Chromobacterium
Glycoside Hydrolases (GH) in 30 proteins; GlycosylTransferases (GT) in 32 proteins; Carbohydrate Esterases (CE) in 3 proteins; Auxiliary Activitys (AA) in 3 proteins; Carbohydrate-Binding Modules (CBM) in 15 proteins

GH3 (2): DK842_17490 [AXE32743.1]; DK842_08040 [AXE29843.1]
GH8 (1): DK842_20305 [AXE32033.1]
GH9 (1): DK842_21240 [AXE32801.1]
GH13 (1): DK842_01345 (TreC) [AXE28679.1]
GH15+CBM20 (1): DK842_02385 [AXE28864.1]
GH18 (2): DK842_02110 [AXE32520.1]; DK842_20610 [AXE32796.1]
GH18+CBM12 (1): DK842_12780 [AXE30690.1]
GH20 (1): DK842_15020 [AXE32708.1]
GH23 (5): DK842_20165 [AXE32006.1]; DK842_17270 [AXE31491.1]; DK842_22630 [AXE32463.1]; DK842_12005 (fragment) [AXE32674.1]; DK842_06400 [AXE29566.1]
GH23+CBM50+CBM50+CBM50 (1): DK842_13765 [AXE30863.1]
GH24 (3): DK842_18140 [AXE31651.1]; DK842_05730 [AXE29444.1]; DK842_01265 [AXE28664.1]
GH73 (2): DK842_21950 (FlgJ) [AXE32338.1]; DK842_21170 (FlgJ) [AXE32194.1]
GH102 (1): DK842_03865 [AXE29127.1]
GH103 (1): DK842_22455 (MltB) [AXE32813.1]
GHnc (3): DK842_09220 [AXE30062.1]; DK842_09370 [AXE30092.1]; DK842_03690 (MltG) [AXE29095.1]
GT2 (7): DK842_11515 [AXE30468.1]; DK842_08215 [AXE29875.1]; DK842_10685 [AXE30331.1]; DK842_11510 [AXE30467.1]; DK842_20315 (BcsA) [AXE32035.1]; DK842_13365 [AXE30789.1]; DK842_05595 [AXE29423.1]
GT4 (8): DK842_10905 [AXE30366.1]; DK842_11475 [AXE30462.1]; DK842_10915 [AXE30368.1]; DK842_11500 [AXE32669.1]; DK842_10910 [AXE30367.1]; DK842_05260 [AXE29362.1]; DK842_04930 [AXE29311.1]; DK842_06725 [AXE29618.1]
GT4+GT2+GT4 (1): DK842_04450 (fragment) [AXE32557.1]
GT9 (3): DK842_08220 (WaaC) [AXE32629.1]; DK842_17585 (WaaF) [AXE31552.1]; DK842_05265 (RfaQ) [AXE29363.1]
GT19 (1): DK842_18375 [AXE31695.1]
GT28 (1): DK842_09580 (MurG) [AXE32643.1]
GT30 (1): DK842_08225 [AXE29876.1]
GT51 (3): DK842_19970 (PbpC) [AXE31970.1]; DK842_03010 (MtgA) [AXE28969.1]; DK842_05200 [AXE29352.1]
GT83 (1): DK842_05580 [AXE29420.1]
GT104 (1): DK842_14465 (EarP) [AXE30983.1]
GT119 (2): DK842_09495 [AXE30114.1]; DK842_09575 (FtsW) [AXE30130.1]
GTnc (2): DK842_06550 [AXE29592.1]; DK842_04490 (PseG) [AXE29235.1]
CE2 (1): DK842_00230 [AXE28493.1]
CE9 (1): DK842_06490 (NagA) [AXE29583.1]
CE11 (1): DK842_09610 [AXE30136.1]
AA10 (1): DK842_02380 [AXE28863.1]
AA10+CBM12 (2): DK842_06500 [AXE29585.1]; DK842_01480 [AXE28702.1]
CBM5 (1): DK842_14825 [AXE31052.1]
CBM5+GH18 (1): DK842_10160 [AXE30235.1]
CBM5+GH19 (1): DK842_16605 [AXE31378.1]
CBM5+GH46 (1): DK842_04725 [AXE29273.1]
CBM12+GH18 (1): DK842_21700 [AXE32296.1]
CBM13 (2): DK842_12835 [AXE32689.1]; DK842_14415 [AXE30973.1]
CBM50 (3): DK842_09975 [AXE30205.1]; DK842_03480 [AXE32537.1]; DK842_01670 [AXE28735.1]